Pathway: Riboflavin metabolism - Fusobacterium hominis
KEGG pathway fho00740
Organism: Fusobacterium hominis (Prokaryotes > Bacteria > Fusobacteriota > Fusobacterium)
Derived from the reference map by orthology, which does not show that the pathway is active here.
Class: Metabolism > Metabolism of cofactors and vitamins

[Riboflavin biosynthesis, plants and bacteria, GTP => riboflavin/FMN/FAD (module M00125, partly present)]
1. GTP => 2,5-Diamino-6-(5-phospho-D-ribosylamino)pyrimidin-4(3H)-one. GTP + 4 H2O <=> Formate + 2,5-Diamino-6-(5-phospho-D-ribosylamino)pyrimidin-4(3H)-one + 2 Orthophosphate (R00425, EC 3.5.4.25). Catalysed by 3,4-dihydroxy 2-butanone 4-phosphate synthase / GTP cyclohydrolase II: H9Q81_05750.
2. 2,5-Diamino-6-(5-phospho-D-ribosylamino)pyrimidin-4(3H)-one => 5-Amino-6-(5'-phosphoribosylamino)uracil. 2,5-Diamino-6-(5-phospho-D-ribosylamino)pyrimidin-4(3H)-one + H2O <=> 5-Amino-6-(5'-phosphoribosylamino)uracil + Ammonia (R03459, EC 3.5.4.26). Catalysed by diaminohydroxyphosphoribosylaminopyrimidine deaminase / 5-amino-6-(5-phosphoribosylamino)uracil reductase: ribD (H9Q81_05760).
3. 5-Amino-6-(5'-phosphoribosylamino)uracil => 5-Amino-6-(5'-phospho-D-ribitylamino)uracil. 5-Amino-6-(5'-phospho-D-ribitylamino)uracil + NADP+ <=> 5-Amino-6-(5'-phosphoribosylamino)uracil + NADPH + H+ (R03458, EC 1.1.1.193). Catalysed by diaminohydroxyphosphoribosylaminopyrimidine deaminase / 5-amino-6-(5-phosphoribosylamino)uracil reductase: ribD.
4. 5-Amino-6-(5'-phospho-D-ribitylamino)uracil => 5-Amino-6-(1-D-ribitylamino)uracil. Reaction R07280. No gene is listed for this step.
5. New starting compound: D-Ribulose 5-phosphate => L-3,4-Dihydroxybutan-2-one 4-phosphate. D-Ribulose 5-phosphate <=> L-3,4-Dihydroxybutan-2-one 4-phosphate + Formate (R07281, EC 4.1.99.12). Catalysed by 3,4-dihydroxy 2-butanone 4-phosphate synthase / GTP cyclohydrolase II: H9Q81_05750.
6. 5-Amino-6-(1-D-ribitylamino)uracil + L-3,4-Dihydroxybutan-2-one 4-phosphate => 6,7-Dimethyl-8-(D-ribityl)lumazine. 5-Amino-6-(1-D-ribitylamino)uracil + L-3,4-Dihydroxybutan-2-one 4-phosphate <=> 6,7-Dimethyl-8-(D-ribityl)lumazine + 2 H2O + Orthophosphate (R04457, EC 2.5.1.78). Catalysed by 6,7-dimethyl-8-ribityllumazine synthase: H9Q81_05765.
7. 6,7-Dimethyl-8-(D-ribityl)lumazine => Riboflavin. 2 6,7-Dimethyl-8-(D-ribityl)lumazine <=> Riboflavin + 5-Amino-6-(1-D-ribitylamino)uracil (R00066, EC 2.5.1.9). Catalysed by riboflavin synthase: ribE (H9Q81_05755).
8. Riboflavin => FMN. ATP + Riboflavin <=> ADP + FMN (R00549, EC 2.7.1.26). Catalysed by riboflavin kinase / FMN adenylyltransferase: H9Q81_02800.
9. FMN => FAD. ATP + FMN <=> Diphosphate + FAD (R00161, EC 2.7.7.2). Catalysed by riboflavin kinase / FMN adenylyltransferase: H9Q81_02800.

[Further reactions]
Dimethylallyl diphosphate => Dimethylallyl phosphate. Dimethylallyl diphosphate + H2O <=> Dimethylallyl phosphate + Orthophosphate (R12896, EC 3.6.1.-). Catalysed by ADP-ribose diphosphatase: H9Q81_01095.
Prenol => Dimethylallyl phosphate. Prenol + ATP <=> Dimethylallyl phosphate + ADP (R12897, EC 2.7.1.-). Catalysed by hydroxyethylthiazole kinase: thiM (H9Q81_06900).
